# Halioxenophilus aromaticivorans 4NH20-0088

Carbohydrate-active enzymes of this genome, by CAZy family (locus or protein name [GenBank protein]).
Taxonomy ID: 1306992
Lineage: cellular organisms; Bacteria; Pseudomonadati; Pseudomonadota; Gammaproteobacteria; Alteromonadales; Alteromonadaceae; Halioxenophilus
Glycoside Hydrolases (GH) in 56 proteins; GlycosylTransferases (GT) in 45 proteins; Polysaccharide Lyases (PL) in 6 proteins; Carbohydrate Esterases (CE) in 9 proteins; Carbohydrate-Binding Modules (CBM) in 9 proteins

GH2
  NBRC116177_24080 [BFR56083.1]
  NBRC116177_24090 [BFR56084.1]
  NBRC116177_19840 [BFR55659.1]
GH3
  NBRC116177_21910 (NagZ) [BFR55866.1]
  NBRC116177_28750 [BFR56550.1]
  NBRC116177_47530 [BFR58428.1]
GH5+CBM2+CBM63+CBM2
  NBRC116177_03100 (fragment) [BFR53985.1]
GH13
  NBRC116177_39570 (GtfA) [BFR57632.1]
  NBRC116177_45200 [BFR58195.1]
  NBRC116177_31960 [BFR56871.1]
  NBRC116177_00820 [BFR53757.1]
GH15
  NBRC116177_45180 [BFR58193.1]
GH23
  NBRC116177_21800 (SlT) [BFR55855.1]
  NBRC116177_25580 [BFR56233.1]
  NBRC116177_15830 (MltF) [BFR55258.1]
GH23+CBM50+CBM50
  NBRC116177_26300 [BFR56305.1]
GH28
  NBRC116177_06970 [BFR54372.1]
  NBRC116177_45550 (Pelb_2) [BFR58230.1]
  NBRC116177_44180 (Pelb_1) [BFR58093.1]
  NBRC116177_24380 (fragment) [BFR56113.1]
GH32
  NBRC116177_10640 [BFR54739.1]
GH43
  NBRC116177_20240 [BFR55699.1]
  NBRC116177_20230 [BFR55698.1]
  NBRC116177_20250 [BFR55700.1]
  NBRC116177_20300 (AbnB) (fragment) [BFR55705.1]
  NBRC116177_20220 [BFR55697.1]
  NBRC116177_20200 [BFR55695.1]
GH43+CBM91
  NBRC116177_44100 [BFR58085.1]
GH51
  NBRC116177_06450 [BFR54320.1]
  NBRC116177_48350 [BFR58510.1]
  NBRC116177_33890 [BFR57064.1]
  NBRC116177_19730 [BFR55648.1]
GH73
  NBRC116177_17870 (FlgJ) [BFR55462.1]
GH78
  NBRC116177_20020 [BFR55677.1]
  NBRC116177_23790 [BFR56054.1]
GH79
  NBRC116177_30510 [BFR56726.1]
GH103
  NBRC116177_05290 (MltB) [BFR54204.1]
GH105
  NBRC116177_45570 [BFR58232.1]
  NBRC116177_19810 [BFR55656.1]
  NBRC116177_44140 [BFR58089.1]
  NBRC116177_24490 [BFR56124.1]
GH106
  NBRC116177_31110 [BFR56786.1]
  NBRC116177_19760 [BFR55651.1]
  NBRC116177_36850 [BFR57360.1]
  NBRC116177_23800 (fragment) [BFR56055.1]
GH114
  NBRC116177_32510 [BFR56926.1]
GH146
  NBRC116177_20210 [BFR55696.1]
GH148
  NBRC116177_08620 [BFR54537.1]
GH178
  NBRC116177_45050 [BFR58180.1]
GH186
  NBRC116177_07300 [BFR54405.1]
  NBRC116177_17720 (MdoG) [BFR55447.1]
GHnc
  NBRC116177_42220 [BFR57897.1]
  NBRC116177_36480 [BFR57323.1]
  NBRC116177_36470 [BFR57322.1]
  NBRC116177_06530 [BFR54328.1]
GT1
  NBRC116177_23380 [BFR56013.1]
GT2
  NBRC116177_17730 [BFR55448.1]
  NBRC116177_39610 (PgaC) [BFR57636.1]
  NBRC116177_17440 [BFR55419.1]
  NBRC116177_05850 [BFR54260.1]
  NBRC116177_04530 [BFR54128.1]
  NBRC116177_41490 [BFR57824.1]
  NBRC116177_08990 [BFR54574.1]
  NBRC116177_04500 [BFR54125.1]
  NBRC116177_12910 [BFR54966.1]
  NBRC116177_06520 [BFR54327.1]
  NBRC116177_06860 [BFR54361.1]
GT4
  NBRC116177_12960 (fragment) [BFR54971.1]
  NBRC116177_09620 [BFR54637.1]
  NBRC116177_08920 [BFR54567.1]
  NBRC116177_18760 (WbpZ) [BFR55551.1]
  NBRC116177_20950 [BFR55770.1]
  NBRC116177_08980 [BFR54573.1]
  NBRC116177_12950 [BFR54970.1]
  NBRC116177_06270 [BFR54302.1]
  NBRC116177_18710 [BFR55546.1]
  NBRC116177_06470 [BFR54322.1]
  NBRC116177_06490 [BFR54324.1]
  NBRC116177_16180 (fragment) [BFR55293.1]
  NBRC116177_06250 [BFR54300.1]
  NBRC116177_18720 [BFR55547.1]
  NBRC116177_18750 (fragment) [BFR55550.1]
  NBRC116177_27720 (fragment) [BFR56447.1]
  NBRC116177_45030 [BFR58178.1]
  NBRC116177_09590 [BFR54634.1]
GT9
  NBRC116177_42740 (WaaC) (fragment) [BFR57949.1]
GT19
  NBRC116177_12230 (LpxB) [BFR54898.1]
GT20
  NBRC116177_44770 (GgpS) [BFR58152.1]
GT25
  NBRC116177_09680 [BFR54643.1]
  NBRC116177_48310 (fragment) [BFR58506.1]
GT26
  NBRC116177_04520 [BFR54127.1]
GT28
  NBRC116177_12700 (MurG) [BFR54945.1]
GT30
  NBRC116177_42720 (WaaA) [BFR57947.1]
GT41
  NBRC116177_17920 [BFR55467.1]
GT51
  NBRC116177_02740 [BFR53949.1]
  NBRC116177_08020 (MrcB) [BFR54477.1]
GT81
  NBRC116177_31980 [BFR56873.1]
GT94
  NBRC116177_09640 [BFR54639.1]
GT119
  NBRC116177_12690 (FtsW) [BFR54944.1]
  NBRC116177_05280 (RodA) [BFR54203.1]
PL1
  NBRC116177_13290 [BFR55004.1]
PL6
  NBRC116177_36990 [BFR57374.1]
PL10+CE12
  NBRC116177_44030 [BFR58078.1]
PL11
  NBRC116177_43380 (RhgW) [BFR58013.1]
PL17
  NBRC116177_36940 [BFR57369.1]
PL26
  NBRC116177_24500 [BFR56125.1]
CE4
  NBRC116177_33150 (PuuE) [BFR56990.1]
CE4+GH153
  NBRC116177_39600 (PgaB) [BFR57635.1]
CE8
  NBRC116177_30340 [BFR56709.1]
  NBRC116177_44020 [BFR58077.1]
CE9
  NBRC116177_48090 (NagA) [BFR58484.1]
CE11
  NBRC116177_12760 (LpxC) [BFR54951.1]
CE12
  NBRC116177_44040 [BFR58079.1]
CE12+CE12
  NBRC116177_24410 [BFR56116.1]
CBM13
  NBRC116177_03110 [BFR53986.1]
CBM50
  NBRC116177_43620 (KbP) [BFR58037.1]
  NBRC116177_04040 (AmiB) [BFR54079.1]
  NBRC116177_00470 [BFR53722.1]
CBM91
  NBRC116177_44050 [BFR58080.1]